A KEGG organism pathway
Organism: Candidatus Bodocaedibacter vickermanii (Prokaryotes > Bacteria > Alphaproteobacteria > Bodocaedibacter)
Projected from a reference pathway through KEGG orthologs, so not all of it need apply to this organism.
Only part of this genome's gene assignments is listed here.

[Reactions]
* Propenoyl-CoA <=> 3-Hydroxypropionyl-CoA. 3-Hydroxypropionyl-CoA <=> Propenoyl-CoA + H2O (R03045, EC 4.2.1.17). Catalysed by enoyl-CoA hydratase: echA8 (CPBP_00410).

The pathway described above: beta-Alanine metabolism - Candidatus Bodocaedibacter vickermanii
KEGG pathway pbal00410
Class: Metabolism > Metabolism of other amino acids
